Organism: endosymbiont of Tevnia jerichonana (vent Tica). Proteins placed by automatic annotation (unreviewed entries).

Member: UDP-glucose 4-epimerase (EC 5.1.3.2). Genes: exoB (TevJSym_ac01770, G2FC39)
  UDP-alpha-D-glucose = UDP-alpha-D-galactose [RHEA:22168]

Pathway: galactose metabolism (carbohydrate metabolism) in endosymbiont of Tevnia jerichonana (vent Tica).
